Hypericibacter-adhaerens (paromita98/RECONSTRUCTION-OF-GENOME-SCALE-METABOLIC-MODEL): vitamin K-epoxide cycle
Organism: Hypericibacter adhaerens
10 reactions and 1 gene.

- H+ + NADH + Menaquinone 7 => NAD + mql7 in the cytosol. quinone reductase (EC 1.6.5.2), encoded by NZ_CP042582_1_1021902_1021303.
- H+ + NADH + Chinone => NAD + Quinol in the cytosol. NADH:quinone oxidoreductase (EC 1.6.5.2), encoded by NZ_CP042582_1_1021902_1021303.
- H+ + NADH + 2-Demethylmenaquinone 8 => NAD + 2-Demethylmenaquinol 8 in the cytosol. quinone reductase (EC 1.6.5.2), encoded by NZ_CP042582_1_1021902_1021303.
- H+ + NADPH + Ubiquinone-8 => NADP + Ubiquinol-8 in the cytosol. quinone reductase (EC 1.6.5.2), encoded by NZ_CP042582_1_1021902_1021303.
- H+ + NADPH + 2-Demethylmenaquinone 8 => NADP + 2-Demethylmenaquinol 8 in the cytosol. quinone reductase (EC 1.6.5.2), encoded by NZ_CP042582_1_1021902_1021303.
- H+ + NADPH + Menaquinone6 => NADP + Menaquinol6 in the cytosol. quinone reductase (EC 1.6.5.2), encoded by NZ_CP042582_1_1021902_1021303.
- H+ + NADPH + 2-demethylmenaquinone-6 => NADP + 2-[(2E,6E,10E,14E,18E)-3,7,11,15,19,23-hexamethyltetracosa-2,6,10,14,18,22-hexaen-1-yl]naphthalene-1,4-diol in the cytosol. quinone reductase (EC 1.6.5.2), encoded by NZ_CP042582_1_1021902_1021303.
- H+ + NADH + 2-demethylmenaquinone-6 => NAD + 2-[(2E,6E,10E,14E,18E)-3,7,11,15,19,23-hexamethyltetracosa-2,6,10,14,18,22-hexaen-1-yl]naphthalene-1,4-diol in the cytosol. quinone reductase (EC 1.6.5.2), encoded by NZ_CP042582_1_1021902_1021303.
- H+ + NADH + Menaquinone6 => NAD + Menaquinol6 in the cytosol. quinone reductase (EC 1.6.5.2), encoded by NZ_CP042582_1_1021902_1021303.
- H+ + NADH + Ubiquinone-8 => NAD + Ubiquinol-8 in the cytosol. quinone reductase (EC 1.6.5.2), encoded by NZ_CP042582_1_1021902_1021303.